Organism: Thalassospira alkalitolerans. Proteins placed by automatic annotation (unreviewed entries).

Member: D-alanine--D-alanine ligase (EC 6.3.2.4). Genes: ddl (TALK_04005, A0A1Y2LEK1)
  2 D-alanine + ATP = D-alanyl-D-alanine + ADP + phosphate + H(+) [RHEA:11224]
Member: UDP-N-acetylmuramate dehydrogenase (EC 1.3.1.98). Genes: murB (TALK_04010, A0A1Y2LEL3)
  UDP-N-acetyl-alpha-D-muramate + NADP(+) = UDP-N-acetyl-3-O-(1-carboxyvinyl)-alpha-D-glucosamine + NADPH + H(+) [RHEA:12248]
Member: UDP-N-acetylmuramoyl-L-alanine--D-glutamate ligase (EC 6.3.2.9). Genes: murD (TALK_04055, A0A1Y2LF57)
  UDP-N-acetyl-alpha-D-muramoyl-L-alanine + D-glutamate + ATP = UDP-N-acetyl-alpha-D-muramoyl-L-alanyl-D-glutamate + ADP + phosphate + H(+) [RHEA:16429]
Member: UDP-N-acetylglucosamine 1-carboxyvinyltransferase (EC 2.5.1.7). Genes: murA (TALK_04550, A0A1Y2LF20)
  phosphoenolpyruvate + UDP-N-acetyl-alpha-D-glucosamine = UDP-N-acetyl-3-O-(1-carboxyvinyl)-alpha-D-glucosamine + phosphate [RHEA:18681]
Member: UDP-N-acetylmuramate--L-alanine ligase (EC 6.3.2.8). Genes: murC (TALK_04015, A0A1Y2LEX4)
  UDP-N-acetyl-alpha-D-muramate + L-alanine + ATP = UDP-N-acetyl-alpha-D-muramoyl-L-alanine + ADP + phosphate + H(+) [RHEA:23372]
Member: UDP-N-acetylmuramoyl-L-alanyl-D-glutamate--2,6-diaminopimelate ligase (EC 6.3.2.13). Genes: murE (TALK_04070, A0A1Y2LFW3)
  UDP-N-acetyl-alpha-D-muramoyl-L-alanyl-D-glutamate + meso-2,6-diaminopimelate + ATP = UDP-N-acetyl-alpha-D-muramoyl-L-alanyl-gamma-D-glutamyl-meso-2,6-diaminopimelate + ADP + phosphate + H(+) [RHEA:23676]
Member: peptidoglycan glycosyltransferase (EC 2.4.99.28). Genes: mrdB (TALK_12315, A0A1Y2LAF4), TALK_16300 (A0A1Y2LB10), TALK_02340 (A0A1Y2LHA5), TALK_02345 (A0A1Y2LJV2)
  [GlcNAc-(1->4)-Mur2Ac(oyl-L-Ala-gamma-D-Glu-L-Lys-D-Ala-D-Ala)](n)-di-trans,octa-cis-undecaprenyl diphosphate + beta-D-GlcNAc-(1->4)-Mur2Ac(oyl-L-Ala-gamma-D-Glu-L-Lys-D-Ala-D-Ala)-di-trans,octa-cis-undecaprenyl diphosphate = [GlcNAc-(1->4)-Mur2Ac(oyl-L-Ala-gamma-D-Glu-L-Lys-D-Ala-D-Ala)](n+1)-di-trans,octa-cis-undecaprenyl diphosphate + di-trans,octa-cis-undecaprenyl diphosphate + H(+) [RHEA:23708]
Member: UDP-N-acetylmuramoyl-tripeptide--D-alanyl-D-alanine ligase (EC 6.3.2.10). Genes: murF (TALK_04065, A0A1Y2LFH5)
  D-alanyl-D-alanine + UDP-N-acetyl-alpha-D-muramoyl-L-alanyl-gamma-D-glutamyl-meso-2,6-diaminopimelate + ATP = UDP-N-acetyl-alpha-D-muramoyl-L-alanyl-gamma-D-glutamyl-meso-2,6-diaminopimeloyl-D-alanyl-D-alanine + ADP + phosphate + H(+) [RHEA:28374]
Member: phospho-N-acetylmuramoyl-pentapeptide-transferase (EC 2.7.8.13). Genes: mraY (TALK_04060, A0A1Y2LEW4)
  UDP-N-acetyl-alpha-D-muramoyl-L-alanyl-gamma-D-glutamyl-meso-2,6-diaminopimeloyl-D-alanyl-D-alanine + di-trans,octa-cis-undecaprenyl phosphate = di-trans,octa-cis-undecaprenyl diphospho-N-acetyl-alpha-D-muramoyl-L-alanyl-D-glutamyl-meso-2,6-diaminopimeloyl-D-alanyl-D-alanine + UMP [RHEA:28386]
Member: undecaprenyldiphospho-muramoylpentapeptide beta-N-acetylglucosaminyltransferase (EC 2.4.1.227). Genes: murG (TALK_04020, A0A1Y2LF27)
  di-trans,octa-cis-undecaprenyl diphospho-N-acetyl-alpha-D-muramoyl-L-alanyl-D-glutamyl-meso-2,6-diaminopimeloyl-D-alanyl-D-alanine + UDP-N-acetyl-alpha-D-glucosamine = di-trans,octa-cis-undecaprenyl diphospho-[N-acetyl-alpha-D-glucosaminyl-(1->4)]-N-acetyl-alpha-D-muramoyl-L-alanyl-D-glutamyl-meso-2,6-diaminopimeloyl-D-alanyl-D-alanine + UDP + H(+) [RHEA:31227]
Other members. Genes: TALK_07055 (A0A1Y2LCX0), murJ (TALK_01265, A0A1Y2LG06)

Pathway: peptidoglycan biosynthesis (cell wall biogenesis) in Thalassospira alkalitolerans.
